Cholesterol metabolism in Bacteroides uniformis ERR2230141
Subsystem of AGORA2 Bacteroides uniformis ERR2230141, a genome-scale metabolic model of Bacteroides uniformis ERR2230141, version 2.01. It holds 4 reactions and 3 genes.

reaction | equation | compartment | EC | gene rule | PMID
Dimethylallyltranstransferase | Dimethylallyl diphosphate + Isopentenyl diphosphate → Geranyl diphosphate + Diphosphate | cytosol | 2.5.1.1 | unknown genes and ERR2230141.contigs.RAST.CDS.4196 and unknown gene | -
Geranyltranstransferase | Geranyl diphosphate + Isopentenyl diphosphate → Farnesyl diphosphate + Diphosphate | cytosol | 2.5.1.10 | unknown genes and ERR2230141.contigs.RAST.CDS.4196 and unknown gene | -
Farnesyltranstransferase | Farnesyl diphosphate + Isopentenyl diphosphate → 2-trans,6-trans,10-trans-geranylgeranyl diphosphate(3-) + Diphosphate | cytosol | 2.5.1.29 | ERR2230141.contigs.RAST.CDS.4196 | -
Farnesyltranstransferase (Trans, Trans, Cis-Geranylgeranyl Diphosphate-Generating) | Farnesyl diphosphate + Isopentenyl diphosphate → Diphosphate + trans,trans,cis-Geranylgeranyl diphosphate | cytosol | 2.5.1.- | ERR2230141.contigs.RAST.CDS.3676 or ERR2230141.contigs.RAST.CDS.2905 | -

Genes: ERR2230141.contigs.RAST.CDS.4196, ERR2230141.contigs.RAST.CDS.3676, ERR2230141.contigs.RAST.CDS.2905